2-deoxy-D-ribose 1-phosphate degradation in Sporomusa ovata

Class: Carbohydrate degradation. Proteins placed by automatic annotation (unreviewed entries).

Sub-pathway: D-glyceraldehyde 3-phosphate and acetaldehyde from 2-deoxy-alpha-D-ribose 1-phosphate
Step 2 of 2: deoxyribose-phosphate aldolase (EC 4.1.2.4). Genes: deoC (SpAn4DRAFT_2048, A0A0U1KUD1)
  2-deoxy-D-ribose 5-phosphate = D-glyceraldehyde 3-phosphate + acetaldehyde [RHEA:12821]
